Ligand: F9
Organism: Sus scrofa
Protein name: Coagulation factor IX (Fragment)

Receptors in cell-cell communication lists:
LRP1: listed by ConnectomeDB2025; inferred from the human pair; PMID 12522212